fatty acid β-oxidation II (peroxisome)

Organism: Ostreococcus lucimarinus
Source: OlucimarinusCyc enzyme list, placed on PMN pathways by enzyme name (computationally predicted pathway/genome database)

Identifier: PWY-5136
Synonyms: fatty acid β-oxidation II (plants)
Pathway class: Fatty Acid Degradation
Part of: superpathway of glyoxylate cycle and fatty acid degradation
Linked pathways: a (2E)-2-enoyl-CoA -> fatty acid β-oxidation III (unsaturated, odd number); a 2,3,4-saturated (3S)-3-hydroxyacyl-CoA -> unsaturated, even numbered fatty acid β-oxidation
Evidence in the reference record: computational

Summary (from the reference record of this pathway):
The major site for fatty acid β-oxidation in animal cells is the mitochondrion. In plant cells, on the other side, the major sites are the peroxisome and glyoxysome (a specialized peroxisome found only in germinating seeds). The mitochondrion is also active, but is most likely reponsible only for degradation of branched-chain fatty acids. Another major difference lies in the structure of the enzymes. In animal mitochondria each enzyme of β-oxidation is a separate soluble protein. In contrast, plant peroxisomes and glyoxysomes contain multifunctional proteins (MFP) that catalyze multiple steps of the pathway. The main biochemical difference between the animal and bacterial β-oxidation pathway (see fatty acid β-oxidation I (generic)) and the plant peroxisomal counterpart lies in the first step, which converts an acyl-CoA to a (2E)-2-enoyl-CoA. In bacteria or animal mitochondria, this reaction is catalyzed by acyl-CoA dehydrogenase. The electrons removed by the oxidation pass through the respiratory chain to oxygen, generating water as the final product. In plant peroxisomes, this reaction is catalyzed by short-chain acyl-CoA oxidase. The electrons pass directly to oxygen and produce hydrogen peroxide, which is immediately cleaved by peroxisomal catalases. It is still debated whether fatty acids are activated to acyl-CoAs prior or after their transportation into peroxisomes. Two peroxisomal acyl-CoA synthetases have been recently identified and characterized from Arabidopsis thaliana [PMID 12366803]. Both enzymes are able to activate the full spectrum of fatty acids naturally found in the seed, and both genes are strongly induced during seed germination. These observations suggest that the two peroxisomal enzymes are involved in the fatty acid β-oxidation pathway.

Steps:
1. a 2,3,4-saturated fatty acid + coenzyme A + ATP => a 2,3,4-saturated fatty acyl CoA + diphosphate + AMP (EC 6.2.1; ACYLCOASYN-RXN)
   no enzyme is linked to this step in the database
2. a 2,3,4-saturated fatty acyl CoA + dioxygen => a (2E)-2-enoyl-CoA + hydrogen peroxide (EC 1.3.3.6; RXN-11026)
   enzyme: acyl-CoA oxidase, encoded by EUGENE.1200010231, FGENESH1_PG.C_CHR_1000203
3. a (2E)-2-enoyl-CoA + H2O <=> a 2,3,4-saturated (3S)-3-hydroxyacyl-CoA (EC 4.2.1.17; ENOYL-COA-HYDRAT-RXN)
   enzyme: enoyl-CoA hydratase, encoded by GENEWISE_EXT.C_CHR_30483
4. a 2,3,4-saturated (3S)-3-hydroxyacyl-CoA + NAD+ <=> a 2,3,4-saturated 3-oxoacyl-CoA + NADH + H+ (EC 1.1.1.35; OHACYL-COA-DEHYDROG-RXN)
   enzyme: 3-hydroxyacyl-CoA dehydrogenase, encoded by GENEWISE_EXT.C_CHR_30483
5. a 2,3,4-saturated 3-oxoacyl-CoA + coenzyme A => a 2,3,4-saturated fatty acyl CoA + acetyl-CoA (EC 2.3.1.16; KETOACYLCOATHIOL-RXN)
   enzyme: Acetyl-CoA C-acyltransferase, encoded by E_GWEUK.6.262.1, GENEWISE_EXT.C_CHR_20092

Genes (5): EUGENE.1200010231, FGENESH1_PG.C_CHR_1000203, GENEWISE_EXT.C_CHR_30483, E_GWEUK.6.262.1, GENEWISE_EXT.C_CHR_20092
